Nutrient uptake > sulfur assimilation > sulfite detoxification > sulfite oxidase
Digitaria exilis, MapMan bin assignment (PLAZA 5.0)

Identifier: 25.2.2.1
Parent bin: Nutrient uptake > sulfur assimilation > sulfite detoxification

Genes assigned to this bin (4):
Dexi6A01G0019290 Dexi6B01G0018300 Dexi3A01G0029400 Dexi3B01G0030510
